Pathway: Tryptophan metabolism - Salvelinus fontinalis (brook trout)
KEGG pathway sfon00380
Organism: Salvelinus fontinalis (brook trout) (Eukaryotes > Animals > Fishes > other Teleostei)
Genes are placed on KEGG's reference pathway by orthology. The organism may not use every step.
Class: Metabolism > Amino acid metabolism

## Tryptophan metabolism, tryptophan => kynurenine => 2-aminomuconate (module M00038, complete in this genome)
(1) L-Tryptophan => L-Formylkynurenine. L-Tryptophan + Oxygen <=> L-Formylkynurenine (R00678, EC 1.13.11.11, 1.13.11.52). Catalysed by tryptophan 2,3-dioxygenase: 129827968, tdo2a (129858259); indoleamine 2,3-dioxygenase: 129826281, 129836379, 129853542.
(2) L-Formylkynurenine => L-Kynurenine. L-Formylkynurenine + H2O <=> Formate + L-Kynurenine (R01959, EC 3.5.1.9). Catalysed by arylformamidase: 129851227, 129851237.
(3) L-Kynurenine => 3-Hydroxy-L-kynurenine. L-Kynurenine + Oxygen + NADPH + H+ <=> 3-Hydroxy-L-kynurenine + NADP+ + H2O (R01960, EC 1.14.13.9). Catalysed by kynurenine 3-monooxygenase: 129836140, 129853248.
(4) 3-Hydroxy-L-kynurenine => 3-Hydroxyanthranilate. 3-Hydroxy-L-kynurenine + H2O <=> 3-Hydroxyanthranilate + L-Alanine (R02668, EC 3.7.1.3). Catalysed by kynureninase: 129840289, 129859546.
(5) 3-Hydroxyanthranilate => 2-Amino-3-carboxymuconate semialdehyde. 3-Hydroxyanthranilate + Oxygen <=> 2-Amino-3-carboxymuconate semialdehyde (R02665, EC 1.13.11.6). Catalysed by 3-hydroxyanthranilate 3,4-dioxygenase: haao (129852846).
(6) 2-Amino-3-carboxymuconate semialdehyde => 2-Aminomuconate semialdehyde. 2-Amino-3-carboxymuconate semialdehyde <=> 2-Aminomuconate semialdehyde + CO2 (R04323, EC 4.1.1.45). Catalysed by aminocarboxymuconate-semialdehyde decarboxylase: acmsd (129816652).
(7) 2-Aminomuconate semialdehyde => 2-Aminomuconate. 2-Aminomuconate semialdehyde + NAD+ + H2O <=> 2-Aminomuconate + H+ + NADH (R03889, EC 1.2.1.32). Catalysed by aminomuconate-semialdehyde dehydrogenase: aldh8a1 (129825477).

## Melatonin biosynthesis, animals, tryptophan => serotonin => melatonin (module M00037, complete in this genome)
(1) L-Tryptophan => 5-Hydroxy-L-tryptophan. Tetrahydrobiopterin + L-Tryptophan + Oxygen <=> 5-Hydroxy-L-tryptophan + Dihydrobiopterin + H2O (R01814, EC 1.14.16.4). Catalysed by tryptophan 5-monooxygenase: 129834642, 129854361, tph1a (129854875), tph2 (129862111).
(2) 5-Hydroxy-L-tryptophan => Serotonin. 5-Hydroxy-L-tryptophan <=> Serotonin + CO2 (R02701, EC 4.1.1.28). Catalysed by aromatic-L-amino-acid/L-tryptophan decarboxylase: 129837783, 129857586.
(3) Serotonin => N-Acetylserotonin. Acetyl-CoA + Serotonin <=> CoA + N-Acetylserotonin (R02911, EC 2.3.1.87). Catalysed by arylalkylamine N-acetyltransferase: 129825822, 129831121, 129833105, 129833291, aanat1 (129839574).
(4) N-Acetylserotonin => Melatonin. S-Adenosyl-L-methionine + N-Acetylserotonin <=> S-Adenosyl-L-homocysteine + Melatonin (R03130, EC 2.1.1.4). Catalysed by acetylserotonin O-methyltransferase: asmt2 (129813320), asmt (129820925).

## Further reactions
- L-Tryptophan => Tryptamine. L-Tryptophan <=> Tryptamine + CO2 (R00685, EC 4.1.1.105, 4.1.1.28). Catalysed by aromatic-L-amino-acid/L-tryptophan decarboxylase: 129837783, 129857586.
- 3-Hydroxyanthranilate => Cinnavalininate. 2 3-Hydroxyanthranilate + 4 Oxygen <=> Cinnavalininate + 2 Superoxide + 2 Hydrogen peroxide + 2 H+ (R02670, EC 1.11.1.6). Catalysed by catalase: 129838928, cat (129862865).
- Indole-3-acetaldehyde => Indole-3-acetate. Indole-3-acetaldehyde + NAD+ + H2O <=> Indole-3-acetate + NADH + H+ (R02678, EC 1.2.1.3). Catalysed by aldehyde dehydrogenase (NAD+): 129822398, 129822399, aldh16a1 (129823531), 129827587, 129831638, 129837367, 129857315, aldh3a2b (129868800); aldehyde dehydrogenase family 9 member A1: aldh9a1a.1 (129810786), aldh9a1b (129813815); aldehyde dehydrogenase family 7 member A1: aldh7a1 (129818983).
- L-Tryptophan => Indolepyruvate. L-Tryptophan + H2O + Oxygen <=> Indolepyruvate + Ammonia + Hydrogen peroxide (R00677, EC 1.4.3.2). Catalysed by L-amino-acid oxidase: 129821697, 129831596, 129862735.
- L-Formylkynurenine => Formylanthranilate. L-Formylkynurenine + H2O <=> Formylanthranilate + L-Alanine (R03936, EC 3.7.1.3). Catalysed by kynureninase: 129840289, 129859546.
- Formylanthranilate => Anthranilate. Formylanthranilate + H2O <=> Formate + Anthranilate (R00988, EC 3.5.1.9). Catalysed by arylformamidase: 129851227, 129851237.
- L-Kynurenine => Anthranilate. L-Kynurenine + H2O <=> Anthranilate + L-Alanine (R00987, EC 3.7.1.3). Catalysed by kynureninase: 129840289, 129859546.
- L-Kynurenine => 4-(2-Aminophenyl)-2,4-dioxobutanoate. L-Kynurenine + 2-Oxoglutarate <=> 4-(2-Aminophenyl)-2,4-dioxobutanoate + L-Glutamate (R01956, EC 2.6.1.7). Catalysed by kynurenine---oxoglutarate transaminase / cysteine-S-conjugate beta-lyase / glutamine---phenylpyruvate transaminase: kyat1 (129818207), 129869433; kynurenine/2-aminoadipate aminotransferase: aadat (129865424).
- 3-Hydroxy-L-kynurenine => 4-(2-Amino-3-hydroxyphenyl)-2,4-dioxobutanoate. 3-Hydroxy-L-kynurenine + 2-Oxoglutarate <=> 4-(2-Amino-3-hydroxyphenyl)-2,4-dioxobutanoate + L-Glutamate (R04171, EC 2.6.1.7). Catalysed by kynurenine---oxoglutarate transaminase / cysteine-S-conjugate beta-lyase / glutamine---phenylpyruvate transaminase: kyat1, 129869433; kynurenine/2-aminoadipate aminotransferase: aadat.
- 3-Hydroxykynurenamine => 4,8-Dihydroxyquinoline. 3-Hydroxykynurenamine + Oxygen <=> 4,8-Dihydroxyquinoline + Ammonia + Hydrogen peroxide (R04907, EC 1.4.3.4). Catalysed by monoamine oxidase: maoa (129816132), si:ch211-127i16.2 (129818255), 129820871.
- 2-Oxoadipate => Glutaryl-CoA. 2-Oxoadipate + CoA + NAD+ <=> Glutaryl-CoA + CO2 + NADH + H+ (R01933, EC 1.2.1.-). Catalysed by dihydrolipoyl dehydrogenase: dldh (129855079), 129862714; 2-oxoglutarate dehydrogenase E2 component (dihydrolipoamide succinyltransferase): 129811660, dlst (129812882), 129825558; 2-oxoadipate dehydrogenase E1 component: 129862001.
- Glutaryl-CoA => Crotonoyl-CoA. Glutaryl-CoA + Electron-transferring flavoprotein <=> Crotonoyl-CoA + Reduced electron-transferring flavoprotein + CO2 (R02488, EC 1.3.8.6). Catalysed by glutaryl-CoA dehydrogenase: 129826421, 129833358, gcdha (129839523).
- Crotonoyl-CoA => (S)-3-Hydroxybutanoyl-CoA. (S)-3-Hydroxybutanoyl-CoA <=> Crotonoyl-CoA + H2O (R03026, EC 4.2.1.17). Catalysed by enoyl-CoA hydratase: echs1 (129836050); enoyl-CoA hydratase / 3-hydroxyacyl-CoA dehydrogenase / 3,2-trans-enoyl-CoA isomerase: ehhadh (129816904); enoyl-CoA hydratase / long-chain 3-hydroxyacyl-CoA dehydrogenase: hadhab (129811923), 129813139.
- (S)-3-Hydroxybutanoyl-CoA => Acetoacetyl-CoA. (S)-3-Hydroxybutanoyl-CoA + NAD+ <=> Acetoacetyl-CoA + NADH + H+ (R01975, EC 1.1.1.35). Catalysed by 3-hydroxyacyl-CoA dehydrogenase: 129845922, 129845923; enoyl-CoA hydratase / 3-hydroxyacyl-CoA dehydrogenase / 3,2-trans-enoyl-CoA isomerase: ehhadh.
- Acetoacetyl-CoA => Acetyl-CoA. 2 Acetyl-CoA <=> CoA + Acetoacetyl-CoA (R00238, EC 2.3.1.9). Catalysed by acetyl-CoA C-acetyltransferase: acat2 (129825326), acat1 (129868263).
- 5-Hydroxy-L-tryptophan => 5-Hydroxy-N-formylkynurenine. 5-Hydroxy-L-tryptophan + Oxygen <=> 5-Hydroxy-N-formylkynurenine (R02702, EC 1.13.11.52). Catalysed by indoleamine 2,3-dioxygenase: 129826281, 129836379, 129853542.
- 5-Hydroxy-N-formylkynurenine => 5-Hydroxykynurenine. 5-Hydroxy-N-formylkynurenine + H2O <=> 5-Hydroxykynurenine + Formate (R04911, EC 3.5.1.9). Catalysed by arylformamidase: 129851227, 129851237.
- 5-Hydroxykynurenine => 5-Hydroxykynurenamine. 5-Hydroxykynurenamine + CO2 <=> 5-Hydroxykynurenine (R04909, EC 4.1.1.28). Catalysed by aromatic-L-amino-acid/L-tryptophan decarboxylase: 129837783, 129857586.
- 5-Hydroxykynurenamine => 4,6-Dihydroxyquinoline. 5-Hydroxykynurenamine + H2O + Oxygen <=> 4,6-Dihydroxyquinoline + Ammonia + Hydrogen peroxide + H2O (R04908, EC 1.4.3.4). Catalysed by monoamine oxidase: maoa, si:ch211-127i16.2, 129820871.
- Serotonin => 5-Hydroxyindoleacetaldehyde. Serotonin + H2O + Oxygen <=> 5-Hydroxyindoleacetaldehyde + Ammonia + Hydrogen peroxide (R02908, EC 1.4.3.4). Catalysed by monoamine oxidase: maoa, si:ch211-127i16.2, 129820871.
- 5-Hydroxyindoleacetaldehyde => 5-Hydroxyindoleacetate. 5-Hydroxyindoleacetaldehyde + NAD+ + H2O <=> 5-Hydroxyindoleacetate + H+ + NADH (R04903, EC 1.2.1.3). Catalysed by aldehyde dehydrogenase (NAD+): 129822398, 129822399, aldh16a1, 129827587, 129831638, 129837367, 129857315, aldh3a2b; aldehyde dehydrogenase family 9 member A1: aldh9a1a.1, aldh9a1b; aldehyde dehydrogenase family 7 member A1: aldh7a1.
- 5-Hydroxyindoleacetate => 5-Methoxyindoleacetate. S-Adenosyl-L-methionine + 5-Hydroxyindoleacetate <=> S-Adenosyl-L-homocysteine + 5-Methoxyindoleacetate (R04905, EC 2.1.1.4). Catalysed by acetylserotonin O-methyltransferase: asmt2, asmt.
- 5-Hydroxyindoleacetaldehyde => 5-Hydroxyindoleacetate. 5-Hydroxyindoleacetaldehyde + Oxygen + H2O <=> 5-Hydroxyindoleacetate + Hydrogen peroxide (R04904, EC 1.2.3.1). Catalysed by aldehyde oxidase: aox6 (129840253), aox5 (129860073).
- Serotonin => Formyl-5-hydroxykynurenamine. Serotonin + Oxygen <=> Formyl-5-hydroxykynurenamine (R02909, EC 1.13.11.52). Catalysed by indoleamine 2,3-dioxygenase: 129826281, 129836379, 129853542.
- Melatonin => Formyl-N-acetyl-5-methoxykynurenamine. Melatonin + Oxygen <=> Formyl-N-acetyl-5-methoxykynurenamine (R03628, EC 1.13.11.52). Catalysed by indoleamine 2,3-dioxygenase: 129826281, 129836379, 129853542.
- Melatonin => 6-Hydroxymelatonin. Melatonin + [Reduced NADPH---hemoprotein reductase] + Oxygen <=> 6-Hydroxymelatonin + [Oxidized NADPH---hemoprotein reductase] + H2O (R03629, EC 1.14.14.1). Catalysed by cytochrome P450 family 1 subfamily B1: cyp1b1 (129836134), 129853313.
- Tryptamine => Indole-3-acetaldehyde. Tryptamine + H2O + Oxygen <=> Indole-3-acetaldehyde + Ammonia + Hydrogen peroxide (R02173, EC 1.4.3.22, 1.4.3.4). Catalysed by monoamine oxidase: maoa, si:ch211-127i16.2, 129820871; diamine oxidase: 129823371, aoc1 (129859253).

## Modules complete in this genome
- Melatonin biosynthesis, animals, tryptophan => serotonin => melatonin (M00037)
- Tryptophan metabolism, tryptophan => kynurenine => 2-aminomuconate (M00038)
- NAD biosynthesis, tryptophan => quinolinate => NAD (M00912)
